One subsystem of EMBL GEMs Tenacibaculum ovolyticum DSM 18103, a genome-scale metabolic model of Tenacibaculum ovolyticum DSM 18103: 6 reactions and 8 genes.
The model file names no subsystems; reactions are grouped by the subsystem or pathway that their identifiers have in BiGG, VMH, KEGG or MetaCyc, so a group may be only a fragment of its pathway.

1. Glutaminase, EC 6.3.5.5
   L-Glutamine + H2O → L-Glutamate + Ammonium  (periplasm)
   Genes: WP_028888406.1

2. Glutamine synthetase, EC 6.3.1.2
   ATP + L-Glutamate + Ammonium → ADP + L-Glutamine + H+ + Phosphate  (cytosol)
   Genes: WP_028887576.1 or WP_028887577.1

3. Glutaminase, EC 6.3.5.5
   L-Glutamine + H2O → L-Glutamate + Ammonium  (cytosol)
   Genes: WP_028887326.1

4. Glutamate dehydrogenase  NAD, EC 1.4.1.4
   L-Glutamate + H2O + NAD+ → 2-Oxoglutarate + H+ + NADH + Ammonium  (cytosol)
   Genes: WP_028888596.1 or WP_028888697.1

5. Glutamate dehydrogenase (NADP), EC 1.4.1.4
   L-Glutamate + H2O + NADP+ ⇌ 2-Oxoglutarate + H+ + NADPH + Ammonium  (cytosol)
   Genes: WP_028888596.1 or WP_028888697.1

6. Glutamate synthase (NADPH), EC 1.4.1.13
   2-Oxoglutarate + L-Glutamine + H+ + NADPH → 2 L-Glutamate + NADP+  (cytosol)
   Genes: WP_028888202.1 and WP_028888203.1

Genes: WP_028887576.1, WP_028887577.1, WP_028888596.1, WP_028888697.1, WP_028887326.1, WP_028888406.1, WP_028888202.1, WP_028888203.1

Subsystem: Glutamate metabolism